Organism: Rattus norvegicus (translated from human by orthology)

Regulation collected from pathway and interaction resources:
A6J4J4 acts on [this gene product] [SPIKE; PMID 17525332]

Target: Arhgap39
Identifier: F1LR18